Lipoprotein biosynthesis (N-acyl transfer) in Aurantimicrobium photophilum

Class: Protein modification. Proteins placed by automatic annotation (unreviewed entries).

Member: apolipoprotein N-acyltransferase (EC 2.3.1.269). Genes: lnt (AURMO_00869, A0A2Z3S272)
  N-terminal S-1,2-diacyl-sn-glyceryl-L-cysteinyl-[lipoprotein] + a glycerophospholipid = N-acyl-S-1,2-diacyl-sn-glyceryl-L-cysteinyl-[lipoprotein] + a 2-acyl-sn-glycero-3-phospholipid + H(+) [RHEA:48228]
